EMBL GEMs Sphingomonas azotifigens NBRC 15497: Alternate Carbon Metabolism
Organism: Sphingomonas azotifigens NBRC 15497
91 reactions and 76 genes.
The model file names no subsystems; reactions are grouped by the subsystem or pathway that their identifiers have in BiGG, VMH, KEGG or MetaCyc, so a group may be only a fragment of its pathway.

1. 2-dehydro-D-gluconate reductase (NADH) (2DGLCNRx)
   H+ + Nicotinamide adenine dinucleotide - reduced + 2-Dehydro-D-gluconate → D-Gluconate + Nicotinamide adenine dinucleotide  (cytosol)
   Genes: WP_084583219.1

2. Gluconokinase (GNK), EC 2.7.1.12
   ATP + D-Gluconate → 6-Phospho-D-gluconate + ADP + H+  (cytosol)
   Genes: WP_084578830.1

3. 2-dehydro-D-gluconate reductase (NADPH) (2DGLCNRy), EC 1.1.1.215
   H+ + Nicotinamide adenine dinucleotide phosphate - reduced + 2-Dehydro-D-gluconate → D-Gluconate + Nicotinamide adenine dinucleotide phosphate  (cytosol)
   Genes: WP_084583219.1

4. N-acetylmuramate 6-phosphate hydrolase (ACM6PH), EC 4.2.1.126
   N-acetylmuramate 6-phosphate + H2O → N-Acetyl-D-glucosamine 6-phosphate + D-Lactate  (cytosol)
   Genes: WP_084579979.1

5. N-acetylglucosamine-6-phosphate deacetylase (AGDC), EC 3.5.1.25
   N-Acetyl-D-glucosamine 6-phosphate + H2O → Acetate + D-Glucosamine 6-phosphate  (cytosol)
   Genes: WP_084581666.1

6. Alcohol dehydrogenase (methanol) (ALCD1), EC 1.1.1.244
   Methanol + Nicotinamide adenine dinucleotide ⇌ Formaldehyde + H+ + Nicotinamide adenine dinucleotide - reduced  (cytosol)

7. Alcohol dehydrogenase (glycerol) (ALCD19), EC 1.1.1.72
   D-Glyceraldehyde + H+ + Nicotinamide adenine dinucleotide - reduced ⇌ Glycerol + Nicotinamide adenine dinucleotide  (cytosol)
   Genes: WP_084582612.1

8. Glycerol dehydrogenase (GLYCDx), EC 1.1.1.6
   Glycerol + Nicotinamide adenine dinucleotide → Dihydroxyacetone + H+ + Nicotinamide adenine dinucleotide - reduced  (cytosol)
   Genes: WP_084582361.1

9. Glycerol kinase (GLYK), EC 2.7.1.30
   ATP + Glycerol → ADP + Glycerol 3-phosphate + H+  (cytosol)
   Genes: WP_084582862.1

10. Glycerol-3-phosphate dehydrogenase (NADP) (G3PD2), EC 1.1.1.94
   Glycerol 3-phosphate + Nicotinamide adenine dinucleotide phosphate ⇌ Dihydroxyacetone phosphate + H+ + Nicotinamide adenine dinucleotide phosphate - reduced  (cytosol)
   Genes: WP_084584222.1

11. Aldehyde dehydrogenase (phenylacetaldehyde, NAD) (ALDD19xr), EC 1.2.1.5
   H2O + Nicotinamide adenine dinucleotide + Phenylacetaldehyde ⇌ 2 H+ + Nicotinamide adenine dinucleotide - reduced + Phenylacetic acid  (cytosol)
   Genes: WP_084582300.1

12. Phenylacetate-CoA ligase (PACCOAL), EC 6.2.1.30
   ATP + Coenzyme A + Phenylacetic acid → AMP + Phenylacetyl-CoA + Diphosphate  (cytosol)

13. Ring 1,2-phenylacetyl-CoA epoxidase (NADPH) (PACCOAE)
   H+ + Nicotinamide adenine dinucleotide phosphate - reduced + O2 + Phenylacetyl-CoA → H2O + Nicotinamide adenine dinucleotide phosphate + Ring 1,2-epoxyphenylacetyl-CoA  (cytosol)

14. Ring 1,2-epoxyphenylacetyl-CoA isomerase (oxepin-CoA forming) (REPHACCOAI)
   Ring 1,2-epoxyphenylacetyl-CoA ⇌ 2-oxepin-2(3H)-ylideneacetyl-CoA  (cytosol)
   Genes: WP_084582112.1

15. Oxepin-CoA hydrolase/ 3-oxo-5,6-dehydrosuberyl-CoA semialdehyde dehydrogenase (NADP+) (OXCOAHDH)
   2-oxepin-2(3H)-ylideneacetyl-CoA + 2 H2O + Nicotinamide adenine dinucleotide phosphate → 3-oxo-5,6-dehydrosuberyl-CoA + 2 H+ + Nicotinamide adenine dinucleotide phosphate - reduced  (cytosol)
   Genes: WP_084582148.1

16. 3-oxo-5,6-dehydrosuberyl-CoA thiolase (OXDHCOAT), EC 2.3.1.223
   3-oxo-5,6-dehydrosuberyl-CoA + Coenzyme A → 2,3-dehydroadipyl-CoA + Acetyl-CoA  (cytosol)
   Genes: WP_084579409.1 and WP_084582112.1

17. 2,3-dehydroadipyl-CoA hydratase (DHACOAH), EC 4.2.1.17
   2,3-dehydroadipyl-CoA + H2O ⇌ (3S)-3-Hydroxyadipyl-CoA  (cytosol)
   Genes: WP_064310755.1 or WP_084580627.1 or WP_084582326.1

18. 3-hydroxyadipyl-CoA dehydrogenase (NAD+) (HADPCOADH3), EC 1.1.1.35
   (3S)-3-Hydroxyadipyl-CoA + Nicotinamide adenine dinucleotide ⇌ H+ + Nicotinamide adenine dinucleotide - reduced + 3-Oxoadipyl-CoA  (cytosol)

19. Aldehyde dehydrogenase (propanal, NADP) (ALDD3y)
   H2O + Nicotinamide adenine dinucleotide phosphate + Propanal → 2 H+ + Nicotinamide adenine dinucleotide phosphate - reduced + Propionate (n-C3:0)  (cytosol)
   Genes: WP_084584154.1

20. Acetate-CoA ligase (ADP-forming) (ACCOAL), EC 6.2.1.13
   ATP + Coenzyme A + Propionate (n-C3:0) → ADP + Phosphate + Propanoyl-CoA  (cytosol)
   Genes: WP_084578988.1 or WP_084583270.1

21. Pyruvate synthase (POR3b)
   2-Oxobutanoate + Coenzyme A + Ferredoxin (oxidized form 4:2) ⇌ CO2 + H+ + Propanoyl-CoA + Ferredoxin (reduced form 4:2)  (cytosol)

22. 3-methyl-2-oxopentanoate dehydrogenase (ferredoxin) (VOR3b)
   (S)-3-Methyl-2-oxopentanoate + Coenzyme A + Ferredoxin (oxidized form 4:2) ⇌ CO2 + H+ + 2-Methylbutanoyl-CoA + Ferredoxin (reduced form 4:2)  (cytosol)

23. Propanoyl-CoA: succinate CoA-transferase (PPCSCT), EC 2.8.3.1
   Propanoyl-CoA + Succinate → Propionate (n-C3:0) + Succinyl-CoA  (cytosol)
   Genes: WP_084583486.1

24. Propionate kinase (PPAKr), EC 2.7.2.15
   ADP + Propanoyl phosphate ⇌ ATP + Propionate (n-C3:0)  (cytosol)
   Genes: WP_084581577.1 or WP_084581960.1

25. Methylmalonyl-CoA mutase (MMM)
   Succinyl-CoA → (S)-Methylmalonyl-CoA  (cytosol)
   Genes: WP_084581039.1

26. Methylmalonyl-CoA decarboxylase (MMCD), EC 4.1.1.9
   H+ + (S)-Methylmalonyl-CoA → CO2 + Propanoyl-CoA  (cytosol)

27. Phosphate acetyltransferase (PTA2), EC 2.3.1.8
   Phosphate + Propanoyl-CoA → Coenzyme A + Propanoyl phosphate  (cytosol)

28. Methylmalonyl-CoA epimerase (MME), EC 5.1.99.1
   (R)-Methylmalonyl-CoA ⇌ (S)-Methylmalonyl-CoA  (cytosol)
   Genes: WP_084581041.1

29. Methylmalonyl-CoA mutase (MMM2), EC 5.4.99.2
   Succinyl-CoA → (R)-Methylmalonyl-CoA  (cytosol)
   Genes: WP_084581039.1

30. Aldehyde dehydrogenase (butanal, NAD) (ALDD4)
   Butanal + H2O + Nicotinamide adenine dinucleotide → Butyrate (n-C4:0) + 2 H+ + Nicotinamide adenine dinucleotide - reduced  (cytosol)
   Genes: WP_084582279.1

31. Allantoate amidohydrolase (ALLTAMH), EC 3.5.3.9
   Allantoate + 2 H+ + 2 H2O → CO2 + 2 Ammonium + (-)-Ureidoglycolate  (cytosol)
   Genes: WP_084580023.1

32. Altronate hydrolase (ALTRH), EC 4.2.1.7
   D-Altronate → 2-Dehydro-3-deoxy-D-gluconate + H2O  (cytosol)
   Genes: WP_084582682.1

33. 2-dehydro-3-deoxygluconokinase (DDGLK), EC 2.7.1.45
   2-Dehydro-3-deoxy-D-gluconate + ATP → 2-Dehydro-3-deoxy-D-gluconate 6-phosphate + ADP + H+  (cytosol)
   Genes: WP_084581362.1

34. L-fucose isomerase (ARABDI), EC 5.3.1.3
   D Arabinose ⇌ D-Ribulose  (cytosol)
   Genes: WP_084583837.1

35. L-arabinose isomerase (ARAI), EC 5.3.1.4
   L-Arabinose ⇌ L-Ribulose  (cytosol)

36. L-ribulokinase (L-ribulose) (RBK_L1), EC 2.7.1.16
   ATP + L-Ribulose → ADP + H+ + L-Ribulose 5-phosphate  (cytosol)

37. L-ribulose-phosphate 4-epimerase (RBP4E), EC 5.1.3.4
   L-Ribulose 5-phosphate ⇌ D-Xylulose 5-phosphate  (cytosol)
   Genes: WP_084580663.1

38. 3,5-cyclic-nucleotide phosphodiesterase (CDGUNPD)
   H2O + Cyclic diguanosine monophosphate → H+ + 5-Phosphoguanylyl(3->5)guanosine  (cytosol)
   Genes: WP_084578839.1 or WP_084579723.1 or WP_084580340.1 or WP_084581005.1 or WP_084582002.1

39. Cytidine hydrolase (CYTDH), EC 3.2.2.8
   Cytidine + H2O → Cytosine + D-Ribose  (cytosol)

40. Ribokinase (RBK), EC 2.7.1.15
   ATP + D-Ribose → ADP + H+ + Alpha-D-Ribose 5-phosphate  (cytosol)
   Genes: WP_084581434.1

41. Beta-fructofuranosidase (FFSD), EC 3.2.1.26
   H2O + Sucrose 6-phosphate → D-Fructose + D-Glucose 6-phosphate  (cytosol)
   Genes: WP_084582659.1

42. Hexokinase (D-fructose:ATP) (HEX7), EC 2.7.1.4
   ATP + D-Fructose → ADP + D-Fructose 6-phosphate + H+  (cytosol)
   Genes: WP_084582529.1 or WP_084582761.1

43. Mannose-6-phosphate isomerase (MAN6PI), EC 5.3.1.8
   D-Mannose 6-phosphate ⇌ D-Fructose 6-phosphate  (cytosol)
   Genes: WP_084583587.1 or WP_084584014.1

44. Alpha,alpha-trehalose-phosphate synthase (UDP-forming) (TRE6PS), EC 2.4.1.15
   D-Glucose 6-phosphate + UDPglucose → H+ + Alpha,alpha'-Trehalose 6-phosphate + UDP  (cytosol)
   Genes: WP_084581962.1

45. Trehalose-6-phosphate hydrolase (TRE6PH), EC 3.2.1.93
   H2O + Alpha,alpha'-Trehalose 6-phosphate → D-Glucose 6-phosphate + D-Glucose  (cytosol)
   Genes: WP_084584013.1

46. Trehalose-phosphatase (TRE6PP), EC 3.1.3.12
   H2O + Alpha,alpha'-Trehalose 6-phosphate → Phosphate + Trehalose  (cytosol)
   Genes: WP_084581960.1 or WP_084581962.1

47. Alpha,alpha-trehalase (TREH), EC 3.2.1.28
   H2O + Trehalose → 2 D-Glucose  (cytosol)
   Genes: WP_084582927.1

48. Formyl-CoA Transferase (FORCT), EC 2.8.3.16
   Formyl-CoA + Oxalate ⇌ Formate + Oxalyl-CoA  (cytosol)
   Genes: WP_084581253.1 or WP_084583852.1

49. Galactonate dehydratase (GALCTND), EC 4.2.1.6
   D-Galactonate → 2-Dehydro-3-deoxy-D-galactonate + H2O  (cytosol)
   Genes: WP_084580989.1 or WP_084583811.1

50. 2-dehydro-3-deoxygalactonokinase (DDGALK), EC 2.7.1.58
   2-Dehydro-3-deoxy-D-galactonate + ATP → 2-Dehydro-3-deoxy-D-galactonate 6-phosphate + ADP + H+  (cytosol)

51. 2-dehydro-3-deoxy-6-phosphogalactonate aldolase (DDPGALA), EC 4.1.2.55
   2-Dehydro-3-deoxy-D-galactonate 6-phosphate ⇌ Glyceraldehyde 3-phosphate + Pyruvate  (cytosol)
   Genes: WP_084583811.1

52. A-galactosidase (melibiose) (GALS3), EC 3.2.1.22
   H2O + Melibiose → D-Galactose + D-Glucose  (cytosol)
   Genes: WP_084582854.1

53. Galactokinase (GALKr), EC 2.7.1.6
   ATP + D-Galactose ⇌ ADP + Alpha-D-Galactose 1-phosphate + H+  (cytosol)

54. UDPglucose--hexose-1-phosphate uridylyltransferase (UGLT), EC 2.7.7.12
   Alpha-D-Galactose 1-phosphate + UDPglucose ⇌ D-Glucose 1-phosphate + UDPgalactose  (cytosol)

55. Maltodextrin phosphorylase (maltopentaose) (MLTP1), EC 2.4.1.1
   Maltopentaose + Phosphate ⇌ D-Glucose 1-phosphate + Maltotetraose  (cytosol)

56. Maltodextrin phosphorylase (maltohexaose) (MLTP2), EC 2.4.1.1
   Maltohexaose + Phosphate ⇌ D-Glucose 1-phosphate + Maltopentaose  (cytosol)

57. Maltodextrin glucosidase (maltopentaose) (MLTG3), EC 3.2.1.74
   H2O + Maltopentaose → D-Glucose + Maltotetraose  (cytosol)
   Genes: WP_084582854.1 or WP_084584013.1

58. Maltodextrin glucosidase (maltotetraose) (MLTG2)
   H2O + Maltotetraose → D-Glucose + Maltotriose  (cytosol)
   Genes: WP_084582854.1 or WP_084584013.1

59. Maltodextrin glucosidase (maltotriose) (MLTG1), EC 3.2.1.20
   H2O + Maltotriose → D-Glucose + Maltose  (cytosol)
   Genes: WP_084582854.1 or WP_084584013.1

60. Amylomaltase (maltohexaose) (AMALT4), EC 2.4.1.25
   Maltose + Maltohexaose → D-Glucose + Maltoheptaose  (cytosol)

61. Maltodextrin glucosidase (maltoheptaose) (MLTG5), EC 3.2.1.20
   H2O + Maltoheptaose → D-Glucose + Maltohexaose  (cytosol)
   Genes: WP_084582854.1 or WP_084584013.1

62. Maltodextrin glucosidase (maltohexaose) (MLTG4), EC 3.2.1.20
   H2O + Maltohexaose → D-Glucose + Maltopentaose  (cytosol)
   Genes: WP_084582854.1 or WP_084584013.1

63. UDPglucose 4-epimerase (UDPG4E), EC 5.1.3.2
   UDPglucose ⇌ UDPgalactose  (cytosol)
   Genes: WP_084579274.1 or WP_084580596.1 or WP_084581401.1 or WP_084581403.1 or WP_084583257.1 or WP_084583313.1

64. Glucuronate isomerase (D-glucuronate) (GUI1), EC 5.3.1.12
   D-Glucuronate ⇌ D-Fructuronate  (cytosol)
   Genes: WP_084581368.1

65. Mannonate oxidoreductase (MANAO), EC 1.1.1.57
   D-Mannonate + Nicotinamide adenine dinucleotide ⇌ D-Fructuronate + H+ + Nicotinamide adenine dinucleotide - reduced  (cytosol)
   Genes: WP_084584060.1

66. Glucuronate isomerase (D-galacturonate) (GUI2), EC 5.3.1.12
   D-Galacturonate ⇌ D-Tagaturonate  (cytosol)
   Genes: WP_084581368.1

67. Tagaturonate reductase (TAGURr), EC 1.1.1.58
   D-Altronate + Nicotinamide adenine dinucleotide ⇌ H+ + Nicotinamide adenine dinucleotide - reduced + D-Tagaturonate  (cytosol)

68. Hexokinase (D-mannose:ATP) (HEX4), EC 2.7.1.7
   ATP + D-Mannose → ADP + H+ + D-Mannose 6-phosphate  (cytosol)

69. Phosphomannomutase (PMANM), EC 5.4.2.8
   D-Mannose 1-phosphate ⇌ D-Mannose 6-phosphate  (cytosol)
   Genes: WP_084582381.1

70. Hydroxypyruvate isomerase (HPYRI), EC 5.3.1.22
   Hydroxypyruvate ⇌ 2-Hydroxy-3-oxopropanoate  (cytosol)
   Genes: WP_084579294.1

71. Tartronate semialdehyde reductase (TRSARr), EC 1.1.1.60
   2-Hydroxy-3-oxopropanoate + H+ + Nicotinamide adenine dinucleotide - reduced ⇌ (R)-Glycerate + Nicotinamide adenine dinucleotide  (cytosol)

72. Hydroxypyruvate reductase (NADH) (HPYRRx), EC 1.1.1.81
   H+ + Hydroxypyruvate + Nicotinamide adenine dinucleotide - reduced → (R)-Glycerate + Nicotinamide adenine dinucleotide  (cytosol)
   Genes: WP_084580669.1 or WP_084580869.1 or WP_084583094.1 or WP_084583219.1 or WP_084583983.1

73. Hydroxypyruvate reductase (NADPH) (HPYRRy), EC 1.1.1.81
   H+ + Hydroxypyruvate + Nicotinamide adenine dinucleotide phosphate - reduced → (R)-Glycerate + Nicotinamide adenine dinucleotide phosphate  (cytosol)
   Genes: WP_084583094.1 or WP_084583219.1

74. Ketoinositol reductase (INOSR)
   Myo-Inositol + Nicotinamide adenine dinucleotide phosphate ⇌ H+ + Nicotinamide adenine dinucleotide phosphate - reduced + 2-Inosose  (cytosol)
   Genes: WP_084582869.1 or WP_084584268.1

75. B-galactosidase (LACZ), EC 3.2.1.23
   H2O + Lactose → D-Galactose + D-Glucose  (cytosol)
   Genes: WP_084579654.1 or WP_084579851.1 or WP_084581659.1

76. B-galactosidase (LACZpp), EC 3.2.1.23
   H2O + Lactose → D-Galactose + D-Glucose  (periplasm)
   Genes: WP_084579654.1 or WP_084583111.1

77. Lactaldehyde dehydrogenase (LCADi), EC 1.2.1.22
   H2O + L-Lactaldehyde + Nicotinamide adenine dinucleotide → 2 H+ + L-Lactate + Nicotinamide adenine dinucleotide - reduced  (cytosol)
   Genes: WP_084582279.1 or WP_084582612.1 or WP_084582895.1 or WP_084584154.1

78. 2-methylcitrate dehydratase (MCITD), EC 4.2.1.79
   2-Methylcitrate → Cis-2-Methylaconitate + H2O  (cytosol)

79. 2-methylisocitrate dehydratase (MICITDr), EC 4.2.1.99
   Cis-2-Methylaconitate + H2O ⇌ Methylisocitrate  (cytosol)
   Genes: WP_084584073.1

80. D-mannonate hydrolyase (MNNH), EC 4.2.1.8
   D-Mannonate → 2-Dehydro-3-deoxy-D-gluconate + H2O  (cytosol)

81. 2-oxopent-4-enoate hydratase (OP4ENH), EC 4.2.1.80
   H2O + 2-Oxopent-4-enoate → 4-Hydroxy-2-oxopentanoate  (cytosol)
   Genes: WP_084582280.1

82. 4-hydroxy-2-oxopentanoate aldolase (HOPNTAL), EC 4.1.3.39
   4-Hydroxy-2-oxopentanoate → Acetaldehyde + Pyruvate  (cytosol)

83. Aldehyde dehydrogenase (acetaldehyde, NAD) (ALDD2x), EC 1.2.1.5
   Acetaldehyde + H2O + Nicotinamide adenine dinucleotide → Acetate + 2 H+ + Nicotinamide adenine dinucleotide - reduced  (cytosol)
   Genes: WP_084582279.1 or WP_084582300.1 or WP_084582341.1 or WP_084583466.1 or WP_084584154.1

84. Aldehyde dehydrogenase (acetaldehyde, NADP) (ALDD2y), EC 1.2.1.5
   Acetaldehyde + H2O + Nicotinamide adenine dinucleotide phosphate → Acetate + 2 H+ + Nicotinamide adenine dinucleotide phosphate - reduced  (cytosol)
   Genes: WP_084584154.1

85. Phosphoglycolate phosphatase (PGLYCP), EC 3.1.3.18
   2-Phosphoglycolate + H2O → Glycolate + Phosphate  (cytosol)
   Genes: WP_084582565.1 or WP_084582848.1

86. Sucrose hydrolyzing enzyme (SUCR), EC 3.2.1.48
   H2O + Sucrose → D-Fructose + D-Glucose  (cytosol)
   Genes: WP_084582659.1 or WP_084584013.1

87. Taurine dioxygenase (TAUDO), EC 1.14.11.17
   2-Oxoglutarate + O2 + Taurine → Aminoacetaldehyde + CO2 + H+ + Sulfite + Succinate  (cytosol)
   Genes: WP_084582999.1

88. Alpha,alpha-trehalase (periplasm) (TREHpp), EC 3.2.1.28
   H2O + Trehalose → 2 D-Glucose  (periplasm)
   Genes: WP_084582927.1

89. Uridine hydrolase (URIH), EC 3.2.2.3
   H2O + Uridine → D-Ribose + Uracil  (cytosol)

90. Xylose isomerase (XYLI1), EC 5.3.1.5
   D-Xylose ⇌ D-Xylulose  (cytosol)

91. Xylulokinase (XYLK), EC 2.7.1.17
   ATP + D-Xylulose → ADP + H+ + D-Xylulose 5-phosphate  (cytosol)